Acetyl-CoA biosynthesis in Candidatus Weimeria bifida

Class: Metabolic intermediate biosynthesis. Proteins placed by automatic annotation (unreviewed entries).

Sub-pathway: acetyl-CoA from acetate
Step 1 of 2: acetate kinase (EC 2.7.2.1). Genes: ackA (FRC54_07135, A0A6N7J116)
  acetate + ATP = acetyl phosphate + ADP [RHEA:11352]
